Organism: Platysternon megacephalum. Proteins placed by automatic annotation (unreviewed entries).

Sub-pathway: hypotaurine from L-cysteine
Step 1 of 2: cysteine dioxygenase (EC 1.13.11.20). Genes: DR999_PMT03872 (A0A4D9EU19)
  L-cysteine + O2 = 3-sulfino-L-alanine + H(+) [RHEA:20441]

Pathway: taurine biosynthesis (organosulfur biosynthesis) in Platysternon megacephalum.
